Citrate cycle (TCA cycle) - Schaalia meyeri
KEGG pathway amy00020
Organism: Schaalia meyeri (Prokaryotes > Bacteria > Actinomycetota > Schaalia)
Genes are placed on KEGG's reference pathway by orthology. The organism may not use every step.
Class: Metabolism > Carbohydrate metabolism

[Citrate cycle, second carbon oxidation, 2-oxoglutarate => oxaloacetate (module M00011, complete in this genome)]
Step 1: 2-Oxoglutarate + Enzyme N6-(lipoyl)lysine => [Dihydrolipoyllysine-residue succinyltransferase] S-succinyldihydrolipoyllysine. 2-Oxoglutarate + Thiamin diphosphate <=> 3-Carboxy-1-hydroxypropyl-ThPP + CO2 (R00621, EC 1.2.4.2). Catalysed by multifunctional 2-oxoglutarate metabolism enzyme: kgd (ADJ76_05070). Then: 3-Carboxy-1-hydroxypropyl-ThPP + Enzyme N6-(lipoyl)lysine <=> [Dihydrolipoyllysine-residue succinyltransferase] S-succinyldihydrolipoyllysine + Thiamin diphosphate (R03316, EC 1.2.4.2). Catalysed by multifunctional 2-oxoglutarate metabolism enzyme: kgd. Alternatively: 2-Oxoglutarate + Enzyme N6-(lipoyl)lysine <=> [Dihydrolipoyllysine-residue succinyltransferase] S-succinyldihydrolipoyllysine + CO2 (R01700, EC 1.2.4.2). Catalysed by multifunctional 2-oxoglutarate metabolism enzyme: kgd.
Step 2: [Dihydrolipoyllysine-residue succinyltransferase] S-succinyldihydrolipoyllysine <=> Succinyl-CoA + Enzyme N6-(dihydrolipoyl)lysine. Succinyl-CoA + Enzyme N6-(dihydrolipoyl)lysine <=> CoA + [Dihydrolipoyllysine-residue succinyltransferase] S-succinyldihydrolipoyllysine (R02570, EC 2.3.1.61). Catalysed by multifunctional 2-oxoglutarate metabolism enzyme: kgd.
Step 3: Enzyme N6-(dihydrolipoyl)lysine <=> Enzyme N6-(lipoyl)lysine. Enzyme N6-(dihydrolipoyl)lysine + NAD+ <=> Enzyme N6-(lipoyl)lysine + NADH + H+ (R07618, EC 1.8.1.4). Catalysed by dihydrolipoyl dehydrogenase: ADJ76_03385, ADJ76_05910.
Step 4: Succinyl-CoA <=> Succinate. ATP + Succinate + CoA <=> ADP + Orthophosphate + Succinyl-CoA (R00405, EC 6.2.1.5). Catalysed by succinyl-CoA synthetase alpha subunit: ADJ76_05760; succinyl-CoA synthetase beta subunit: ADJ76_05765.
Step 5: Succinate <=> Fumarate. Quinone + Succinate <=> Hydroquinone + Fumarate (R02164, EC 1.3.5.1). Catalysed by succinate dehydrogenase flavoprotein subunit: sdhA (ADJ76_00585); succinate dehydrogenase iron-sulfur subunit: ADJ76_00590; succinate dehydrogenase cytochrome b subunit: ADJ76_00580.
Step 6: Fumarate <=> (S)-Malate. (S)-Malate <=> Fumarate + H2O (R01082, EC 4.2.1.2). Catalysed by fumarate hydratase, class II: fumC (ADJ76_01730).
Step 7: (S)-Malate <=> Oxaloacetate. (S)-Malate + NAD+ <=> Oxaloacetate + NADH + H+ (R00342, EC 1.1.1.37). Catalysed by malate dehydrogenase: ADJ76_00935.

[Pyruvate oxidation, pyruvate => acetyl-CoA (module M00307, complete in this genome)]
Step 1: Pyruvate + Thiamin diphosphate => 2-(alpha-Hydroxyethyl)thiamine diphosphate. Pyruvate + Thiamin diphosphate <=> 2-(alpha-Hydroxyethyl)thiamine diphosphate + CO2 (R00014, EC 1.2.4.1). Catalysed by pyruvate dehydrogenase E1 component: ADJ76_03635.
Step 2: 2-(alpha-Hydroxyethyl)thiamine diphosphate + Enzyme N6-(lipoyl)lysine <=> [Dihydrolipoyllysine-residue acetyltransferase] S-acetyldihydrolipoyllysine + Thiamin diphosphate (R03270, EC 1.2.4.1). Catalysed by pyruvate dehydrogenase E1 component: ADJ76_03635.
Step 3: [Dihydrolipoyllysine-residue acetyltransferase] S-acetyldihydrolipoyllysine <=> Acetyl-CoA + Enzyme N6-(dihydrolipoyl)lysine. Acetyl-CoA + Enzyme N6-(dihydrolipoyl)lysine <=> CoA + [Dihydrolipoyllysine-residue acetyltransferase] S-acetyldihydrolipoyllysine (R02569, EC 2.3.1.12). Catalysed by pyruvate dehydrogenase E2 component (dihydrolipoyllysine-residue acetyltransferase): ADJ76_03390, ADJ76_05915.
Alternative to steps 1-3: Pyruvate => Acetyl-CoA. Pyruvate + CoA + NAD+ <=> Acetyl-CoA + CO2 + NADH + H+ (R00209, EC 1.2.1.104). Catalysed by pyruvate dehydrogenase E1 component: ADJ76_03635; dihydrolipoyl dehydrogenase: ADJ76_03385, ADJ76_05910; pyruvate dehydrogenase E2 component (dihydrolipoyllysine-residue acetyltransferase): ADJ76_03390, ADJ76_05915.
Step 4: Enzyme N6-(dihydrolipoyl)lysine <=> Enzyme N6-(lipoyl)lysine. Reaction R07618 (ADJ76_03385, ADJ76_05910), as in step 3 of module M00011.

[Further reactions]
Oxaloacetate => Phosphoenolpyruvate. GTP + Oxaloacetate <=> GDP + Phosphoenolpyruvate + CO2 (R00431, EC 4.1.1.32). Catalysed by phosphoenolpyruvate carboxykinase (GTP): ADJ76_08670.
Oxaloacetate => Phosphoenolpyruvate. ITP + Oxaloacetate <=> IDP + Phosphoenolpyruvate + CO2 (R00726, EC 4.1.1.32). Catalysed by phosphoenolpyruvate carboxykinase (GTP): ADJ76_08670.

[Modules complete in this genome]
Citrate cycle, second carbon oxidation, 2-oxoglutarate => oxaloacetate (M00011)
Pyruvate oxidation, pyruvate => acetyl-CoA (M00307)
